Adherens junction - Vicugna pacos (alpaca)
KEGG pathway vpc04520
Organism: Vicugna pacos (alpaca) (Eukaryotes > Animals > Mammals > Artiodactyla)
Projected from a reference pathway through KEGG orthologs, so not all of it need apply to this organism.
Class: Cellular Processes > Cellular community - eukaryotes

Cell-cell adherens junctions (AJs), the most common type of intercellular adhesions, are important for maintaining tissue architecture and cell polarity and can limit cell movement and proliferation. At AJs, E-cadherin serves as an essential cell adhesion molecules (CAMs). The cytoplasmic tail binds beta-catenin, which in turn binds alpha-catenin. Alpha-catenin is associated with F-actin bundles directly and indirectly. The integrity of the cadherin-catenin complex is negatively regulated by phosphorylation of beta-catenin by receptor tyrosine kinases (RTKs) and cytoplasmic tyrosine kinases (Fer, Fyn, Yes, and Src), which leads to dissociation of the cadherin-catenin complex. Integrity of this complex is positively regulated by beta -catenin phosphorylation by casein kinase II, and dephosphorylation by protein tyrosine phosphatases. Changes in the phosphorylation state of beta-catenin affect cell-cell adhesion, cell migration and the level of signaling beta-catenin. Wnt signaling acts as a positive regulator of beta-catenin by inhibiting beta-catenin degradation, which stabilizes beta-catenin, and causes its accumulation. Cadherin may acts as a negative regulator of signaling beta-catenin as it binds beta-catenin at the cell surface and thereby sequesters it from the nucleus. Nectins also function as CAMs at AJs, but are more highly concentrated at AJs than E-cadherin. Nectins transduce signals through Cdc42 and Rac, which reorganize the actin cytoskeleton, regulate the formation of AJs, and strengthen cell-cell adhesion.

Interactions and regulation (reference wiring, genes placed by orthology):
* Key: -> activation, -| inhibition, => induced expression, =| repressed expression, --- binding, -+- dissociation, ..> indirect effect, -/- lost interaction, ... state change.
* NECTIN1 group (NECTIN1, NECTIN2, NECTIN3, NECTIN4) --- NECTIN1 group
* NECTIN1 group -> PARD3
* NECTIN1 group ..> SRC
* SRC -> FARP2 (phosphorylation)
* SRC ..> RAC1/RAC2/RAC3
* FARP2 -> CDC42
* CDC42 -> WASL; WAS; IQGAP1
* CDC42 ..> RAC1/RAC2/RAC3
* WASL -> ACTG1 group (ACTG1, ACTB, 102527650 [ACTB_G1], 102532595 [ACTB_G1], 102535408 [ACTB_G1], 102535619 [ACTB_G1], 102541205 [ACTB_G1])
* ACTG1 group --- ACTN4/ACTN1; VCL; TJP1; CTNNA3/CTNNA1/CTNNA2
* ACTN4/ACTN1 --- LMO7; SSX2IP
* LMO7 --- AFDN
* AFDN --- NECTIN1 group
* AFDN -> ACTG1 group
* SSX2IP --- AFDN
* CTNNA3/CTNNA1/CTNNA2 --- ACTN4/ACTN1; VCL; CTNNB1
* VCL --- SORBS1
* SORBS1 --- AFDN
* WAS -> ACTG1 group
* IQGAP1 -> ACTG1 group
* RAC1/RAC2/RAC3 -> IQGAP1; the complex of WASF2/WASF1/WASF3 + BAIAP2
* the complex of WASF2/WASF1/WASF3 + BAIAP2 -> ACTG1 group
* CTNND1 -> RAC1 group (RAC1, CDC42, RAC2, RAC3)
* RAC1 group -| IQGAP1
* ACP1 -> CTNNB1 (dephosphorylation)
* PTPRM -> CTNNB1; CTNND1 (dephosphorylation)
* CDH1 --- CDH1; CTNNB1
* CSNK2A1/CSNK2A2/CSNK2B -> CTNNB1 (phosphorylation)
* RHOA -> ACTG1 group
* PTPRB -> CTNNB1 (dephosphorylation)
* PTPRF -> CTNNB1 (dephosphorylation)
* PTPN1 -> CTNNB1 (dephosphorylation)
* PTPN6 -> CTNND1 (dephosphorylation)
* PTPRJ -> CTNND1 (dephosphorylation)
* CTNND1 -| RHOA
* TCF7 group (TCF7, TCF7L1, TCF7L2, LEF1) --- CTNNB1
* IGF1R -| CTNNB1 (phosphorylation)
* CTNNB1 -> CTNNB1
* CDH1 -+- CDH1; CTNNB1
* IQGAP1 -| CTNNB1
* SRC -| CTNNB1 (phosphorylation)
* YES1 -| CTNND1 (phosphorylation)
* YES1 -> FYN; FER (phosphorylation)
* FER -| CTNNB1; CTNND1 (phosphorylation)
* FYN -| CTNNB1; CTNND1 (phosphorylation)
* CTNNA3/CTNNA1/CTNNA2 -+- CTNNB1; ACTG1 group
* CTNNA3/CTNNA1/CTNNA2 --- TJP1; AFDN
* ACTG1 group --- AFDN
* CDH5 --- CDH5
* CDH5 --- CTNNB1
* CTNNB1 --- CCM2
* CCM2 --- PDCD10; SMURF1/SMURF2
* SMURF1/SMURF2 -| RHOA (ubiquitination)
* RHOA -> ROCK1/ROCK2
* ROCK1/ROCK2 -> MYL2 group (MYL2, MYL7, MYL9, MYL10, MYL11, 102542460 [MYL12], 102542872 [MYL12]) (phosphorylation)
* MET -| CTNND1; CTNNB1 (phosphorylation)
* EGFR/ERBB2 -| CTNND1; CTNNB1 (phosphorylation)
* EGFR/ERBB2 ..> MAPK1/MAPK3
* MAPK1/MAPK3 ..> SNAI2
* FGFR1 ..> SNAI1
* TGFBR2/TGFBR1 ..> SNAI1; the complex of SMAD4 + SMAD3
* HEG1 --- KRIT1
* KRIT1 --- CCM2; RAP1A/RAP1B
* RAP1A/RAP1B --- the complex of RASIP1 + RADIL
* ARHGAP29 --- RASIP1
* ARHGAP29 -| RHOA
* RASIP1 --- the complex of RASIP1 + RADIL
* MAP3K7 -> NLK (phosphorylation)

Genes:
* ROCK2 (102524824): rho-associated protein kinase 2 isoform X8 [K17388; EC 2.7.11.39]
* AFDN (102524829): afadin [K05702]
* TCF7L2 (102525508): transcription factor 7-like 2 isoform X3 [K04491]
* RADIL (102525565): ras-associating and dilute domain-containing protein [K26418]
* SSX2IP (102525690): afadin- and alpha-actinin-binding protein isoform X1 [K06085]
* PDCD10 (102525853): programmed cell death protein 10 [K18269]
* TCF7L1 (102525926): transcription factor 7-like 1 [K04490]
* LMO7 (102525954): LIM domain only protein 7 isoform X14 [K06084]
* BAIAP2 (102526234): LOW QUALITY PROTEIN: brain-specific angiogenesis inhibitor 1-associated protein 2 [K05627]
* TGFBR1 (102526363): TGF-beta receptor type-1 isoform X1 [K04674; EC 2.7.11.30]
* NECTIN4 (102526405): nectin-4 isoform X2 [K06593]
* SRC (102526522): proto-oncogene tyrosine-protein kinase Src isoform X2 [K05704; EC 2.7.10.2]
* PARD3 (102526571): partitioning defective 3 homolog [K04237]
* ACTG1 (102526754): actin, cytoplasmic 2 [K05692]
* HEG1 (102526766): protein HEG homolog 1 isoform X1 [K24472]
* CTNNA3 (102526846): catenin alpha-3 isoform X1 [K05691]
* PTPRJ (102527505): receptor-type tyrosine-protein phosphatase eta [K05698; EC 3.1.3.48]
* 102527650: actin, cytoplasmic 1-like [K05692]
* MAPK1 (102528720): mitogen-activated protein kinase 1 [K04371; EC 2.7.11.24]
* MYL10 (102528936): myosin regulatory light chain 10 [K12756]
* ARHGAP29 (102528988): rho GTPase-activating protein 29 [K20644]
* TGFBR2 (102529547): TGF-beta receptor type-2 isoform X1 [K04388; EC 2.7.11.30]
* CTNND1 (102529706): catenin delta-1 isoform X7 [K05690]
* MYL9 (102530350): myosin regulatory light polypeptide 9 [K12755]
* CTNNA1 (102530449): catenin alpha-1 [K05691]
* RASIP1 (102530467): ras-interacting protein 1 [K26417]
* CDC42 (102530757): cell division control protein 42 homolog isoform X1 [K04393]
* FGFR1 (102531272): fibroblast growth factor receptor 1 isoform X3 [K04362; EC 2.7.10.1]
* SMAD3 (102531396): mothers against decapentaplegic homolog 3 [K23605]
* MYL7 (102531586): myosin regulatory light chain 2, atrial isoform [K12754]
* TJP1 (102531900): tight junction protein ZO-1 isoform X1 [K05701]
* EP300 (102531948): histone acetyltransferase p300 [K04498; EC 2.3.1.48]
* SMAD4 (102532183): mothers against decapentaplegic homolog 4 [K04501]
* ACP1 (102532335): low molecular weight phosphotyrosine protein phosphatase isoform X3 [K14394; EC 3.1.3.2, 3.1.3.48]
* PTPRB (102532398): receptor-type tyrosine-protein phosphatase beta isoform X1 [K05694; EC 3.1.3.48]
* NECTIN1 (102532450): nectin-1 [K06081]
* 102532595: actin, cytoplasmic 1-like [K05692]
* WASF3 (102532619): wiskott-Aldrich syndrome protein family member 3 [K06083]
* PTPRM (102532805): receptor-type tyrosine-protein phosphatase mu isoform X1 [K05693; EC 3.1.3.48]
* WASL (102532829): neural Wiskott-Aldrich syndrome protein isoform X1 [K23612]
* PTPN6 (102533120): tyrosine-protein phosphatase non-receptor type 6 isoform X2 [K05697; EC 3.1.3.48]
* ACTN4 (102533146): alpha-actinin-4 isoform X1 [K05699]
* MYL2 (102533574): myosin regulatory light chain 2, ventricular/cardiac muscle isoform [K10351]
* SORBS1 (102533733): sorbin and SH3 domain-containing protein 1 isoform X32 [K06086]
* WASF2 (102533775): wiskott-Aldrich syndrome protein family member 2 [K05748]
* NLK (102533857): serine/threonine-protein kinase NLK isoform X1 [K04468; EC 2.7.11.24]
* FER (102533926): tyrosine-protein kinase Fer [K08889; EC 2.7.10.2]
* CCM2 (102533976): cerebral cavernous malformations 2 protein isoform X1 [K26416]
* WAS (102534036): wiskott-Aldrich syndrome protein isoform X1 [K05747]
* MAP3K7 (102534059): mitogen-activated protein kinase kinase kinase 7 isoform X1 [K04427; EC 2.7.11.25]
* RHOA (102534196): transforming protein RhoA [K04513]
* ACTB (102534524): actin, cytoplasmic 1 [K05692]
* WASF1 (102534601): wiskott-Aldrich syndrome protein family member 1 isoform X3 [K05753]
* FARP2 (102534609): FERM, ARHGEF and pleckstrin domain-containing protein 2 [K06082]
* PTPN1 (102534755): tyrosine-protein phosphatase non-receptor type 1 [K05696; EC 3.1.3.48]
* CSNK2A1 (102534979): LOW QUALITY PROTEIN: casein kinase II subunit alpha [K03097; EC 2.7.11.1]
* CREBBP (102535153): LOW QUALITY PROTEIN: CREB-binding protein [K04498; EC 2.3.1.48]
* 102535408: actin, cytoplasmic 1-like [K05692]
* SNAI2 (102535498): zinc finger protein SNAI2 [K05706]
* RAP1B (102535500): ras-related protein Rap-1b [K07836]
* SNAI1 (102535502): zinc finger protein SNAI1 [K05707]
* 102535619: actin, cytoplasmic 1-like [K05692]
* IGF1R (102535933): insulin-like growth factor 1 receptor [K05087; EC 2.7.10.1]
* NECTIN3 (102536229): nectin-3 isoform X2 [K06592]
* MAPK3 (102536713): mitogen-activated protein kinase 3 [K04371; EC 2.7.11.24]
* TCF7 (102537589): LOW QUALITY PROTEIN: transcription factor 7 [K02620]
* EGFR (102538051): LOW QUALITY PROTEIN: epidermal growth factor receptor [K04361; EC 2.7.10.1]
* FYN (102538350): tyrosine-protein kinase Fyn isoform X2 [K05703; EC 2.7.10.2]
* MET (102538354): hepatocyte growth factor receptor isoform X3 [K05099; EC 2.7.10.1]
* ROCK1 (102539343): rho-associated protein kinase 1 isoform X1 [K04514; EC 2.7.11.39]
* CDH1 (102539658): cadherin 1, type 1, E-cadherin [K05689]
* ERBB2 (102539783): LOW QUALITY PROTEIN: receptor tyrosine-protein kinase erbB-2 [K05083; EC 2.7.10.1]
* ACTN1 (102540152): LOW QUALITY PROTEIN: alpha-actinin-1 [K05699]
* KRIT1 (102540329): krev interaction trapped protein 1 isoform X1 [K17705]
* IQGAP1 (102540357): LOW QUALITY PROTEIN: ras GTPase-activating-like protein IQGAP1 [K16848]
* VCL (102540460): vinculin isoform X3 [K05700]
* YES1 (102540569): tyrosine-protein kinase Yes [K05705; EC 2.7.10.2]
* SMURF1 (102540990): E3 ubiquitin-protein ligase SMURF1 [K04678; EC 2.3.2.26]
* PTPRF (102541032): receptor-type tyrosine-protein phosphatase F isoform X1 [K05695; EC 3.1.3.48]
* 102541205: actin, cytoplasmic 1-like [K05692]
* LEF1 (102541243): lymphoid enhancer-binding factor 1 isoform X4 [K04492]
* CTNNA2 (102541461): catenin alpha-2 [K05691]
* RAC2 (102541733): ras-related C3 botulinum toxin substrate 2 isoform X1 [K07860]
* SMURF2 (102542105): LOW QUALITY PROTEIN: E3 ubiquitin-protein ligase SMURF2 [K04678; EC 2.3.2.26]
* 102542460: myosin regulatory light polypeptide 9 isoform X1 [K12757]
* 102542872: myosin regulatory light chain 12B [K12757]
* CDH5 (102543962): LOW QUALITY PROTEIN: cadherin-5 [K06533]
* RAC1 (102543993): ras-related C3 botulinum toxin substrate 1 isoform X1 [K04392]
* RAP1A (102544212): ras-related protein Rap-1A [K04353]
* CSNK2A2 (102544451): casein kinase II subunit alpha' [K03097; EC 2.7.11.1]
* INSR (102544508): insulin receptor isoform X3 [K04527; EC 2.7.10.1]
* NECTIN2 (102544516): nectin-2 isoform X2 [K06531]
* CTNNB1 (102544568): catenin beta-1 [K02105]
* MYL11 (102544842): myosin regulatory light chain 2, skeletal muscle isoform [K12758]
* CSNK2B (102545353): casein kinase II subunit beta [K03115]
* RAC3 (102545613): ras-related C3 botulinum toxin substrate 3 isoform X1 [K07861]

Related pathways:
* MAPK signaling pathway; Cytokine-cytokine receptor interaction; Wnt signaling pathway; TGF-beta signaling pathway; Tight junction; Regulation of actin cytoskeleton
